gibberellin biosynthesis III (early C-13 hydroxylation)

Organism: Sorghum bicolor
Source: SorghumBicolorCyc table of 20230103 (computationally predicted pathway/genome database)

Steps:
1. gibberellin A12 + a reduced [NADPH-hemoprotein reductase] + dioxygen => gibberellin A53 + an oxidized [NADPH-hemoprotein reductase] + H2O (EC 1.14.14; RXN1F-143)
   enzyme: gibberellin C13 oxidase, encoded by Sobic.005G015600, Sobic.001G383400, Sobic.002G419600
2. gibberellin A53 + 2-oxoglutarate + dioxygen => gibberellin44 (open lactone form) + CO2 + succinate (EC 1.14.11; RXN1F-167)
   enzyme: (gibberellin-53), 2-oxoglutarate:oxygen oxidoreductase, encoded by Sobic.003G379500, Sobic.009G142400, Sobic.001G166401, Sobic.001G005300, Sobic.002G046500
3. gibberellin44 (open lactone form) + 2-oxoglutarate + dioxygen => H2O + gibberellin A19 + succinate + CO2 (EC 1.14.11.12; RXN1F-168)
   enzyme: (gibberellin-44), 2-oxoglutarate:oxygen oxidoreductase, encoded by Sobic.003G379500, Sobic.009G142400, Sobic.001G166401, Sobic.001G005300, Sobic.002G046500
4. gibberellin A19 + 2-oxoglutarate + dioxygen => H+ + gibberellin A20 + 2 CO2 + succinate (EC 1.14.11; RXN1F-169)
   enzyme: (gibberellin-19), 2-oxoglutarate:oxygen oxidoreductase, encoded by Sobic.003G379500, Sobic.009G142400, Sobic.001G166401, Sobic.001G005300, Sobic.002G046500
5. gibberellin A20 + 2-oxoglutarate + dioxygen => gibberellin A1 + succinate + CO2 (EC 1.14.11.15; RXN1F-170)
   enzyme: GA20 3β-dioxygenase, encoded by Sobic.003G045900, Sobic.009G064700
6. gibberellin A19 + 2-oxoglutarate + dioxygen => H+ + gibberellin A17 + succinate + CO2 (EC 1.14.11; RXN1F-101)
   no enzyme is linked to this step in the database
   follows step 3
7. H+ + gibberellin44 (open lactone form) + 2-oxoglutarate + dioxygen => gibberellin A38 + succinate + CO2 + H2O (EC 1.14.11; RXN-6524)
   no enzyme is linked to this step in the database
   follows step 2

Genes (10): Sobic.005G015600, Sobic.001G383400, Sobic.002G419600, Sobic.003G379500, Sobic.009G142400, Sobic.001G166401, Sobic.001G005300, Sobic.002G046500, Sobic.003G045900, Sobic.009G064700

Identifier: PWY-5035
Pathway class: Gibberellin biosynthesis
Linked pathways: gibberellin A12 -> GA12 biosynthesis
Evidence in the reference record: experimental

Summary (from the reference record of this pathway):
General Information: At the time of this review, 136 fully characterized gibberellins (starting with GA1 [PMID 5638147]) have been identified in more than a hundred vascular plant species, seven bacteria and seven fungi [PMID 11986764]. Of these gibberellins only a few have biological activity. Many of the GAs identified early in the history of the discovery of these hormones are the ones which possess the highest biological activity. These include GA1, GA3, GA4, GA5, GA6 and GA7. GA1 is the most active GA for stem elongation in Zea mays and Pisum sativum, while GA4 is the most active GA in Cucurbitaceae and in Arabidopsis thaliana. GA3 (gibberellic acid), on the other hand, has been identified in more than 40 plants and is the major GA in the fungus Gibberella fujikuroi. GA3 is used commercially to promote seed germination, stem elongation and fruit growth. In Lolium, GA5 and GA6 have been shown to enhance flowering, whilst GA1 and GA4 enhanced stem elongation [PMID 12475622]. Gibberellins are diterpenes which, in higher plants, are synthesized in the plastids from glyceraldehyde-3-phosphate and pyruvate via the isopentenyl diphosphate (IPP). They all have either 19 or 20 carbon units grouped into either four or five ring systems (see C20 skeleton and C19 skeleton, respectively). The fifth ring is a lactone ring. GAs containing a tetracyclic ent-gibberellane structure (C20 skeleton) are called C20-GAs, whereas GAs containing a pentacyclic 20-nor-ent-gibberellane structure (C19 skeleton) are called C19-GAs. C20-GAs do not usually have biological activity but can be metabolized to active C19-GAs (note that not all C19-GAs are bioactive). Gibberellins are believed to be synthesized in young tissues of the shoot and also the developing seed. It is uncertain whether young root tissues also produce gibberellins. There is also some evidence that leaves may be the source of some biosynthesis.Active gibberellins show many physiological effects, each depending on the type of gibberellin present as well as the species of plant. Some of the physiological processes stimulated by gibberellins are: i) stimulation of stem elongation by stimulating cell division and elongation, ii) stimulation of bolting/flowering in response to long days, iii) interruption of seed dormancy in plants requiring stratification or light to induce germination, iv) stimulation of enzyme production (α-amylases) in germinating cereal grains for mobilization of seed reserves, v) induction of maleness in dioecious flowers (sex expression), vi) parthenocarpic (seedless) fruit development, and vii) delay of senescence in leaves and citrus fruits. Certain commercial chemicals which are used to stunt growth do so in part because they block the synthesis of gibberellins. Some of these chemicals are phosphon D, amo-1618, cycocel, ancymidol and paclobutrazol (more inhibitors of GA biosynthesis can be found in ). During active growth, the plant will maintain gibberellin homeostasis by metabolizing most gibberellins by rapid hydroxylation to inactive conjugates. Active gibberellin A3 is degraded much slower which helps to explain the symptoms observed in the disease bakanae caused by the rice pathogen Gibberella fujikuroi. This pathogen produces large amounts of GA3 which it secretes. Inactive conjugates might be stored or translocated via the phloem and xylem before their release (activation) at the proper time and in the proper tissue. This Pathway: GA12, the first true gibberellin is synthesized in plastids (see GA12 biosynthesis). It is then further oxidized in the cytosol to a wide range of gibberellins. Depending on the sequence of hydroxylation at the 3β- and 13-positions, parallel pathways branch from GA12 to the C19-GAs, the number and prevalence of these branch pathways varying from species to species. The presence of the early 13-hydroxylation branch pathway, a pathway originating from GA12 via GA53 and leading to the hydroxylated C19 GA1 has been demonstrated in many species including maize, rice, pea and Arabidopsis thaliana [PMID 10557253, 11117879, 9154988, 7630935]. Enzymes: The reactions of this pathway are catalyzed by 2-oxoglutarate-dependent dioxygenases. The first step of this pathway is performed by a gibberellin 13-hydroxylase which to date has not been identified in any of the plant species studied. This elusive enzyme allows for the conversion of GA12 to GA53. The following enzyme of this pathway, gibberellin 20-oxidase, catalyzes the removal of C-20, thereby forming the C19-skeleton in GA20. This enzyme performs the sequential oxidation of C-20 to the alcohol and aldehyde, followed by the removal of the C atom through formation of the 4, 10-lactone ring. The alcohol intermediate (GA44) must be in its open lactone form (free alcohol) to be catalyzed by the enzyme. It is however extracted from plants in its closed δ-lactone form (GIBBERELLIN-44) which is no longer oxidized by GA20-oxidases. Although it is not certain whether this form occurs naturally in planta or is an artifact of the extraction procedure, it is interesting to note that spinach cell-free extracts contain an enzyme able to catalyze the conversion of the δ-lactone form to its free alcohol form. Additional oxidation reactions leading to the formation of growth-active GAs such as GA1 are performed by gibberellin 3-oxidases which, depending on the species, are varyingly regiospecific.
